# Biotin metabolism - Macaca mulatta (rhesus monkey)
KEGG pathway mcc00780
Organism: Macaca mulatta (rhesus monkey) (Eukaryotes > Animals > Mammals > Primates)
Genes are placed on KEGG's reference pathway by orthology. The organism may not use every step.
Class: Metabolism > Metabolism of cofactors and vitamins

Biotin (vitamin H or vitamin B7) is the essential cofactor of biotin-dependent carboxylases, such as pyruvate carboxylase and acetyl-CoA carboxylase. Mammals cannot synthesize biotin, while in bacteria, fungi, and plants it is synthesized from pimelate thioester through different pathways. In E. coli and many organisms, pimelate thioester is derived from malonyl-ACP. The pathway starts with the methylation to malonyl-ACP methyl ester, followed by the fatty acid chain elongation cycle to form pimeloyl-ACP methyl ester, which is then demethylated to form pimeloyl-ACP. Pimeloyl-ACP is converted to biotin through the final four steps in the biotin bicyclic ring assembly, which are conserved among biotin-producing organisms. In B. subtilis, biotin is derived from pimeloyl-ACP formed by oxidative cleavage of long-chain acyl-ACPs. Some bacteria synthesize biotin from pimeloyl-CoA derived from pimelate. Biotin is covalently attached to biotin-dependent carboxylase by biotin protein ligase, also known as holocarboxylase synthase in mammals, to form an active holocarboxylase. After degradation of the biotinylated carboxylase into biocytin, it is further degraded by biotinidase to release free biotin, which is recycled in holocarboxylase synthesis. Biotin is catabolized by beta-oxidation of the valeric acid side chain or oxidation of sulfur in the heterocyclic ring.

Reactions
Malonyl-[acp] methyl ester => 3-Ketoglutaryl-[acp] methyl ester. Malonyl-[acp] methyl ester + Malonyl-[acyl-carrier protein] <=> 3-Ketoglutaryl-[acp] methyl ester + CO2 + Acyl-carrier protein (R10115, EC 2.3.1.179). Catalysed by 3-oxoacyl-[acyl-carrier-protein] synthase II: OXSM (703382).
Glutaryl-[acp] methyl ester => 3-Ketopimeloyl-[acp] methyl ester. Glutaryl-[acp] methyl ester + Malonyl-[acyl-carrier protein] <=> 3-Ketopimeloyl-[acp] methyl ester + CO2 + Acyl-carrier protein (R10119, EC 2.3.1.179). Catalysed by 3-oxoacyl-[acyl-carrier-protein] synthase II: OXSM.
Biotin => Biotinyl-5'-AMP. ATP + Biotin <=> Diphosphate + Biotinyl-5'-AMP (R01074, EC 6.3.4.10, 6.3.4.11, 6.3.4.15, 6.3.4.9). Catalysed by biotin---protein ligase: HLCS (694733).
Biotinyl-5'-AMP => Holo-[carboxylase]. Biotinyl-5'-AMP + Apo-[carboxylase] <=> AMP + Holo-[carboxylase] (R05145, EC 6.3.4.10, 6.3.4.11, 6.3.4.15, 6.3.4.9). Catalysed by biotin---protein ligase: HLCS.
Biocytin => L-Lysine + Biotin. Biocytin + H2O <=> Biotin + L-Lysine (R01077, EC 3.5.1.12). Catalysed by biotinidase: BTD (677722).
